One subsystem of AGORA2 Anaerotruncus colihominis ERR1022453, a genome-scale metabolic model of Anaerotruncus colihominis ERR1022453, version 2.01: 9 reactions and 10 genes.

- D-Fructose 1-phosphate <-> Dihydroxyacetone phosphate + D-Glyceraldehyde in the cytosol. D-Fructose 1-Phosphate D-Glyceraldehyde-3-Phosphate-Lyase (EC 4.1.2.13), encoded by ERR1022453.contigs.RAST.CDS.2318 or ERR1022453.contigs.RAST.CDS.3962 or ERR1022453.contigs.RAST.CDS.3212. Rhea 30854; KEGG R02568; MetaNetX MNXR99460.
- ATP + D-Mannose -> ADP + H+ + D-Mannose 6-phosphate in the cytosol. Hexokinase (D-Mannose:ATP) (EC 2.7.1.1, 2.7.1.7), no gene assigned. Rhea 11031; KEGG R01326; MetaNetX MNXR95795.
- D-Mannose 6-phosphate <-> D-Fructose 6-phosphate in the cytosol. Mannose-6-Phosphate Isomerase (EC 5.3.1.8), encoded by ERR1022453.contigs.RAST.CDS.1428 or ERR1022453.contigs.RAST.CDS.3949 or ERR1022453.contigs.RAST.CDS.2987. KEGG R01819; MetaNetX MNXR101382.
- D-Mannose 1-phosphate <-> D-Mannose 6-phosphate in the cytosol. Phosphomannomutase (EC 5.4.2.8), encoded by ERR1022453.contigs.RAST.CDS.3820 or ERR1022453.contigs.RAST.CDS.2174. Rhea 11143; KEGG R01818; MetaNetX MNXR101729.
- GTP + H+ + D-Mannose 1-phosphate -> GDP-alpha-D-mannose(2-) + Diphosphate in the cytosol. mannose-1-phosphate guanylyltransferase (EC 2.7.7.13), encoded by ERR1022453.contigs.RAST.CDS.3820. Rhea 15232; KEGG R00885; MetaNetX MNXR101375.
- L-Rhamnose <-> L-Rhamnulose in the cytosol. L-rhamnose isomerase (EC 5.3.1.14), encoded by ERR1022453.contigs.RAST.CDS.1240. MetaNetX MNXR4630.
- ATP [cytosol] + H2O [cytosol] + D-Turanose [extracellular space] -> ADP [cytosol] + H+ [cytosol] + phosphate [cytosol] + D-Turanose [cytosol]. D-Turanose transport via ABC system, no gene assigned.
- H2O + D-Turanose -> D-Fructose + D-glucose in the cytosol. D-Turanose degradation, no gene assigned.
- ATP + D-Fructose -> ADP + D-Fructose 6-phosphate + H+ in the cytosol. Hexokinase (D-Fructose:ATP) (EC 2.7.1.1, 2.7.1.4), encoded by ERR1022453.contigs.RAST.CDS.1461. KEGG R00867; MetaNetX MNXR100614.

Genes: ERR1022453.contigs.RAST.CDS.2318, ERR1022453.contigs.RAST.CDS.3962, ERR1022453.contigs.RAST.CDS.3212, ERR1022453.contigs.RAST.CDS.1461, ERR1022453.contigs.RAST.CDS.3820, ERR1022453.contigs.RAST.CDS.1428, ERR1022453.contigs.RAST.CDS.3949, ERR1022453.contigs.RAST.CDS.2987, ERR1022453.contigs.RAST.CDS.2174, ERR1022453.contigs.RAST.CDS.1240

Subsystem: Fructose and mannose metabolism